Flp/Tad pili in Commensalibacter melissae AMU001

Genome GCF_003691365.1 (Alphaproteobacteria); 1 of 12 orthologous groups present.

- TadD, Flp/Tad pilus assembly pilotin TadD, contains TPR repeats (COG5010): D9V35_RS05920 (WP_122123757.1, 627 aa), D9V35_RS07800 (WP_122124027.1, 584 aa)
Not found in this genome: CpaA (COG4960), CpaB (COG3745), CpaC (COG4964), CpaE (COG4963), CpaF (COG4962), Flp (COG3847), RcpB (COG6008), TadB (COG4965), TadC (COG2064), TadE (COG4961), TadF (COG6007)
